TRNA-queuosine biosynthesis in Hymenobacter wooponensis

Class: tRNA modification. Proteins placed by automatic annotation (unreviewed entries).

Member: tRNA-guanosine(34) preQ1 transglycosylase (EC 2.4.2.29). Genes: tgt (EU557_04590, A0A4Z0MTC2)
  7-aminomethyl-7-carbaguanine + guanosine(34) in tRNA = 7-aminomethyl-7-carbaguanosine(34) in tRNA + guanine [RHEA:24104]
Member: S-adenosylmethionine:tRNA ribosyltransferase-isomerase (EC 2.4.99.17). Genes: queA (EU557_20590, A0A4Z0MG55), queA (EU557_18205, A0A4Z0MHB8)
  7-aminomethyl-7-carbaguanosine(34) in tRNA + S-adenosyl-L-methionine = epoxyqueuosine(34) in tRNA + adenine + L-methionine + 2 H(+) [RHEA:32155]
Member: epoxyqueuosine reductase (EC 1.17.99.6). Genes: queG (EU557_06640, A0A4Z0MPG1)
  epoxyqueuosine(34) in tRNA + AH2 = queuosine(34) in tRNA + A + H2O [RHEA:32159]
